A KEGG organism pathway
Organism: Gemmatimonas groenlandica (Prokaryotes > Bacteria > Gemmatimonadota > Gemmatimonas)
Projected from a reference pathway through KEGG orthologs, so not all of it need apply to this organism.
Only part of this genome's gene assignments is listed here.

[Interactions and regulation (reference wiring, genes placed by orthology)]
  Key: -> activation, -| inhibition, => induced expression, =| repressed expression, --- binding, -+- dissociation, ..> indirect effect, -/- lost interaction, ... state change.
  the complex of HKW67_10815 [cheA]/HKW67_13580 [cheA] + HKW67_20145 [mcp] -> cheB group (cheB, HKW67_10795 [cheB], HKW67_13370 [cheB], HKW67_13600 [cheB]) (phosphorylation)
  cheB group -| HKW67_20145 [mcp] (demethylation)
  HKW67_13605 [cheR] -> HKW67_20145 [mcp] (methylation)

[Genes]
  HKW67_15130: hypothetical protein [K00404; EC 7.1.1.9]
  HKW67_15125: cytochrome-c oxidase [K00405]
  HKW67_12935: cytochrome ubiquinol oxidase subunit I [K00425; EC 7.1.1.7]
  HKW67_13605: protein-glutamate O-methyltransferase CheR [K00575; EC 2.1.1.80]
  HKW67_07935: acetyl-CoA C-acetyltransferase [K00626; EC 2.3.1.9]
  HKW67_07585: alkaline phosphatase [K01113; EC 3.1.3.1]
  HKW67_19075: alkaline phosphatase [K01113; EC 3.1.3.1]
  kdpA (HKW67_12740): potassium-transporting ATPase potassium-binding subunit [K01546]
  kdpB (HKW67_12735): potassium-transporting ATPase ATP-binding subunit [K01547; EC 7.2.2.6]
  kdpC (HKW67_12730): potassium-transporting ATPase KdpC subunit [K01548]
  wecB (HKW67_10540): UDP-N-acetylglucosamine 2-epimerase (non-hydrolyzing) [K01791; EC 5.1.3.14]
  pstS (HKW67_02565): phosphate transport system substrate-binding protein [K02040]
  cpaB (HKW67_20640): pilus assembly protein CpaB [K02279]
  motA (HKW67_13705): chemotaxis protein MotA [K02556]
  rpoN (HKW67_05955): RNA polymerase sigma-54 factor [K03092]
  HKW67_20145: HAMP domain-containing protein [K03406]
  HKW67_10815: chemotaxis protein CheA [K03407; EC 2.7.13.3]
  HKW67_13580: histidine kinase [K03407; EC 2.7.13.3]
  cheB (HKW67_07250): chemotaxis-specific protein-glutamate methyltransferase CheB [K03412; EC 3.1.1.61, 3.5.1.44]
  HKW67_10795: chemotaxis response regulator protein-glutamate methylesterase [K03412; EC 3.1.1.61, 3.5.1.44]
  HKW67_13370: chemotaxis response regulator protein-glutamate methylesterase [K03412; EC 3.1.1.61, 3.5.1.44]
  HKW67_13600: chemotaxis response regulator protein-glutamate methylesterase [K03412; EC 3.1.1.61, 3.5.1.44]
  HKW67_09655: hypothetical protein [K07127; EC 3.5.2.17]
  HKW67_09665: hypothetical protein [K07127; EC 3.5.2.17]
  msrP (HKW67_13265): methionine sulfoxide reductase catalytic subunit [K07147; EC 1.8.-.-]
  HKW67_10710: two-component system, NarL family, response regulator DegU [K07692]
  HKW67_08795: light-harvesting protein [K08926]
  HKW67_07850: response regulator [K11443]
  mprF (HKW67_18905): phosphatidylglycerol lysyltransferase [K14205; EC 2.3.2.3]
  ccoN (HKW67_16610): cytochrome c oxidase cbb3-type subunit I/II [K15862; EC 7.1.1.9]

This pathway is Two-component system - Gemmatimonas groenlandica.
KEGG pathway ggr02020
Class: Environmental Information Processing > Signal transduction
